Organism: Eucalyptus grandis
Source: MapMan bin assignment (PLAZA 5.0)

Genes assigned to this bin (1):
- LOC104453829 (protein decapping 5)

MapMan bin: RNA processing > RNA surveillance > mRNA deadenylation-dependent decay > mRNA decapping complex > regulatory component DCP5
Identifier: 16.4.2.2.3
Parent bin: RNA processing > RNA surveillance > mRNA deadenylation-dependent decay > mRNA decapping complex
